Carbohydrate-active enzymes of one genome, by CAZy family (JGI protein ids).
Glycoside Hydrolases (GH) in 39 proteins; GlycosylTransferases (GT) in 98 proteins; Carbohydrate Esterases (CE) in 3 proteins; Auxiliary Activitys (AA) in 5 proteins; Carbohydrate-Binding Modules (CBM) in 19 proteins

GH2
  4827
  2928
GH3
  96
  4593
  2781
GH13
  4218
  2876
  1463
GH14
  4329
  731
  2436
GH18
  1533
  5383
GH27
  1112
  2360
GH28
  5087
GH31
  4282
  3753
GH36
  5327
GH37
  6023
GH38
  4558
  4557
  438
GH47
  6630
  3566
GH59
  3015
GH77
  2657
GH99
  2487
GH103
  6374
GH171
  2546
GHnc
  5301
GT1
  6181
  187
GT2
  5579
  7020
  4425
  4238
  4936
  5348
GT4
  3889
  2497
  3102
  4529
  52
  3819
  1752
  3499
  2374
GT5
  2728
  5248
  1251
  2883
  5058
  7099
  4571
GT8
  5900
  2773
GT12
  2922
GT14
  7041
GT15
  248
GT19
  1610
GT20
  5779
  1659
GT21
  1036
GT22
  6069
  1177
  3616
  120
GT24
  6606
GT28
  6484
  955
GT29
  3839
GT31
  642
  1289
  6366
  978
  5176
GT32
  4113
  4307
GT33
  5021
GT34
  1714
GT35
  5730
  3091
  6595
GT41
  370
GT50
  1077
GT51
  3406
  744
GT57
  4637
  1496
GT58
  2621
GT60
  6304
GT60+GT31
  2034
  5223
GT64
  5487
  1273
GT66
  3391
GT71
  2354
GT76
  4905
GT77
  6109
  5476
  5245
  762
  1743
  4074
GT77+GT77
  5254
  6636
GT95
  4184
  1836
  161
  2874
  3398
GT96
  5646
  5332
GT102
  122
GT114
  1469
GTnc
  1921
  4846
  556
  7086
  2246
  4845
  6442
  1114
  4844
CE11
  4319
CE13
  548
CEnc+GTnc
  5430
AA1
  337
AA2
  134
  5316
  1263
AA3
  2940
CBM20
  6831
  6435
CBM20+GH13
  1450
CBM20+GH77
  1047
CBM45
  767
CBM48
  4821
  5340
  4858
  5754
CBM48+GH13
  4875
  2817
  2502
  6315
  4222
CBM50
  4491
  5601
CBM50+CBM50
  5097
CBM50+CBM50+GH22
  6077
CBM53+CBM53+GT5
  830

This is Prasinoderma coloniale CCMP1413 (Praco1_1).